Organism: Mus musculus (translated from human by orthology)
Evidence: text mining, prediction, high-throughput screens or automatic expansion of pathway diagrams; not curated as such by hand

Text-mined or predicted regulation:
Transcription factors without a cited paper, each regulates transcription of [this gene product]: Ctcf, Egr1, Stat1 [PAZAR, DoRothEA confidence D]; E2f4 [ARACNe-GTEx, PAZAR, DoRothEA confidence D]; Elf1, Gabpa [ENCODE-proximal]; Pou2f1 [ReMap, DoRothEA confidence D]; Vdr [JASPAR, PAZAR, DoRothEA confidence C]

Target: Wdr24
Identifier: Q8CFJ9
Protein name: GATOR2 complex protein WDR24